Organism: Paenirhizobium selenitireducens ATCC BAA-1503. Proteins placed by automatic annotation (unreviewed entries).

Sub-pathway: acetyl-CoA from acetate
Step 1 of 2: acetate kinase (EC 2.7.2.1). Genes: ackA (RHIZ70_2881, A0A376AIC7)
  acetate + ATP = acetyl phosphate + ADP [RHEA:11352]

Pathway: acetyl-CoA biosynthesis (metabolic intermediate biosynthesis) in Paenirhizobium selenitireducens ATCC BAA-1503.
